Folate biosynthesis in Anaerolinea thermolimosa IMO 1
Subsystem of EMBL GEMs Anaerolinea thermolimosa IMO 1, a genome-scale metabolic model of Anaerolinea thermolimosa IMO 1. It holds 3 reactions and 1 gene.
The model file names no subsystems; reactions are grouped by the subsystem or pathway that their identifiers have in BiGG, VMH, KEGG or MetaCyc, so a group may be only a fragment of its pathway.

1. Dihydroneopterin aldolase
   Dihydroneopterin => Glycolaldehyde + 2 Amino 4 hydroxy 6 hydroxymethyl 7 8 dihydropteridine  (cytosol)

2. Dihydropteroate synthase
   4-Aminobenzoate + 2 Amino 4 hydroxy 6 hydroxymethyl 7 8 dihydropteridine => Dihydropteroate + H2O  (cytosol)
   Genes: WP_084001551.1

3. PABB, EC 2.6.1.85
   Chorismate + Ammonium => 4-amino-4-deoxychorismate + H2O  (cytosol)